A KEGG organism pathway
Organism: Vibrio harveyi (Prokaryotes > Bacteria > other Gammaproteobacteria > Vibrio)
Genes are placed on KEGG's reference pathway by orthology. The organism may not use every step.

[Reaction sequence 1]
Step 1: L-Aspartate => 4-Phospho-L-aspartate. ATP + L-Aspartate <=> ADP + 4-Phospho-L-aspartate (R00480, EC 2.7.2.4). Catalysed by aspartate kinase: AL538_07590, AL538_01385, AL538_06675; bifunctional aspartokinase / homoserine dehydrogenase 1: AL538_11810; bifunctional aspartokinase / homoserine dehydrogenase 2: metL (AL538_07855).
Step 2: 4-Phospho-L-aspartate => L-Aspartate 4-semialdehyde. L-Aspartate 4-semialdehyde + Orthophosphate + NADP+ <=> 4-Phospho-L-aspartate + NADPH + H+ (R02291, EC 1.2.1.11). Catalysed by aspartate-semialdehyde dehydrogenase: asd (AL538_04565), AL538_04840.
Step 3: L-Aspartate 4-semialdehyde <=> L-Homoserine. L-Homoserine + NAD+ <=> L-Aspartate 4-semialdehyde + NADH + H+ (R01773, EC 1.1.1.3). Catalysed by bifunctional aspartokinase / homoserine dehydrogenase 1: AL538_11810; bifunctional aspartokinase / homoserine dehydrogenase 2: metL. Alternatively: L-Homoserine + NADP+ <=> L-Aspartate 4-semialdehyde + NADPH + H+ (R01775, EC 1.1.1.3). Catalysed by bifunctional aspartokinase / homoserine dehydrogenase 1: AL538_11810; bifunctional aspartokinase / homoserine dehydrogenase 2: metL.
Step 4: L-Homoserine => O-Phospho-L-homoserine. ATP + L-Homoserine <=> ADP + O-Phospho-L-homoserine (R01771, EC 2.7.1.39). Catalysed by homoserine kinase: AL538_11815.
Step 5: O-Phospho-L-homoserine => L-Threonine. O-Phospho-L-homoserine + H2O <=> L-Threonine + Orthophosphate (R01466, EC 4.2.3.1). Catalysed by threonine synthase: AL538_11820.

[Reaction sequence 2]
Step 1: L-Aspartate => 4-Phospho-L-aspartate. Reaction R00480 (AL538_07590, AL538_01385, AL538_06675, AL538_11810, metL), as in step 1 of reaction sequence 1.
Step 2: 4-Phospho-L-aspartate => L-Aspartate 4-semialdehyde. Reaction R02291 (asd, AL538_04840), as in step 2 of reaction sequence 1.
Step 3: L-Aspartate 4-semialdehyde => L-2,4-Diaminobutanoate. L-Glutamate + L-Aspartate 4-semialdehyde <=> 2-Oxoglutarate + L-2,4-Diaminobutanoate (R06977, EC 2.6.1.76). Catalysed by diaminobutyrate-2-oxoglutarate transaminase: ectB (AL538_01395), AL538_03280.
Step 4: L-2,4-Diaminobutanoate => N(gamma)-Acetyldiaminobutyrate. L-2,4-Diaminobutanoate + Acetyl-CoA <=> N(gamma)-Acetyldiaminobutyrate + CoA (R06978, EC 2.3.1.178). Catalysed by L-2,4-diaminobutyric acid acetyltransferase: ectA (AL538_01400).
Step 5: N(gamma)-Acetyldiaminobutyrate => Ectoine. N(gamma)-Acetyldiaminobutyrate <=> H2O + Ectoine (R06979, EC 4.2.1.108). Catalysed by L-ectoine synthase: AL538_01390.

[Reaction sequence 3]
Step 1: 3-Phospho-D-glycerate <=> 3-Phosphonooxypyruvate. 3-Phospho-D-glycerate + NAD+ <=> 3-Phosphonooxypyruvate + NADH + H+ (R01513, EC 1.1.1.95). Catalysed by D-3-phosphoglycerate dehydrogenase / 2-oxoglutarate reductase: AL538_00180, AL538_06895.
Step 2: 3-Phosphonooxypyruvate <=> O-Phospho-L-serine. O-Phospho-L-serine + 2-Oxoglutarate <=> 3-Phosphonooxypyruvate + L-Glutamate (R04173, EC 2.6.1.52). Catalysed by phosphoserine aminotransferase: AL538_16340.
Step 3: O-Phospho-L-serine => L-Serine. O-Phospho-L-serine + H2O <=> L-Serine + Orthophosphate (R00582, EC 3.1.3.3). Catalysed by phosphoserine phosphatase: serB (AL538_06050).

[Reaction sequence 4]
Step 1: Choline => Betaine aldehyde. Choline + Acceptor <=> Betaine aldehyde + Reduced acceptor (R01025, EC 1.1.99.1). Catalysed by choline dehydrogenase: betA (AL538_25890).
Step 2: Betaine aldehyde => Betaine. Betaine aldehyde + NAD+ + H2O <=> Betaine + NADH + 2 H+ (R02565, EC 1.2.1.8). Catalysed by betaine-aldehyde dehydrogenase: AL538_25895. Alternatively: Betaine aldehyde + NADP+ + H2O <=> Betaine + NADPH + 2 H+ (R02566, EC 1.2.1.8). Catalysed by betaine-aldehyde dehydrogenase: AL538_25895.

[Reaction sequence 5]
Step 1: Glycine + Lipoylprotein <=> [Protein]-S8-aminomethyldihydrolipoyllysine + CO2 (R03425, EC 1.4.4.2). Catalysed by glycine cleavage system P protein (glycine dehydrogenase): gcvP (AL538_23860).
Step 2: [Protein]-S8-aminomethyldihydrolipoyllysine + Tetrahydrofolate <=> Dihydrolipoylprotein + 5,10-Methylenetetrahydrofolate + Ammonia (R04125, EC 2.1.2.10). Catalysed by glycine cleavage system T protein (aminomethyltransferase): gcvT (AL538_23880).
Step 3: Dihydrolipoylprotein => Lipoylprotein. Dihydrolipoylprotein + NAD+ <=> Lipoylprotein + NADH + H+ (R03815, EC 1.8.1.4). Catalysed by dihydrolipoyl dehydrogenase: AL538_07805, lpdA (AL538_06470).
Step 4: From the substrate of step 2: Glycine + Tetrahydrofolate => Ammonia + 5,10-Methylenetetrahydrofolate. Glycine + Tetrahydrofolate + NAD+ <=> 5,10-Methylenetetrahydrofolate + Ammonia + CO2 + NADH + H+ (R01221, EC 1.4.1.27). Catalysed by glycine cleavage system P protein (glycine dehydrogenase): gcvP; dihydrolipoyl dehydrogenase: AL538_07805, lpdA; glycine cleavage system T protein (aminomethyltransferase): gcvT; glycine cleavage system H protein: gcvH (AL538_23865).

[Further reactions]
- Glycine <=> L-Serine. 5,10-Methylenetetrahydrofolate + Glycine + H2O <=> Tetrahydrofolate + L-Serine (R00945, EC 2.1.2.1). Catalysed by glycine hydroxymethyltransferase: glyA (AL538_23870), glyA (AL538_13035).
- L-Serine => Pyruvate. L-Serine <=> Pyruvate + Ammonia (R00220, EC 4.3.1.17, 4.3.1.19). Catalysed by L-serine dehydratase: AL538_20985, AL538_03000; threonine dehydratase: ilvA (AL538_09555).
- L-Threonine <=> Glycine. L-Threonine <=> Glycine + Acetaldehyde (R00751, EC 4.1.2.48). Catalysed by threonine aldolase: AL538_24745.
- Glycine <=> L-2-Amino-3-oxobutanoic acid. Acetyl-CoA + Glycine <=> CoA + L-2-Amino-3-oxobutanoic acid (R00371, EC 2.3.1.29). Catalysed by glycine C-acetyltransferase: AL538_21500.
- Glycine <=> Glyoxylate. Glycine + 2-Oxoglutarate <=> Glyoxylate + L-Glutamate (R00372, EC 2.6.1.44). Catalysed by alanine-glyoxylate transaminase / serine-glyoxylate transaminase / serine-pyruvate transaminase: AL538_07585.
- Glycine <=> L-Allothreonine. L-Allothreonine <=> Glycine + Acetaldehyde (R06171, EC 4.1.2.48). Catalysed by threonine aldolase: AL538_24745.
- L-Threonine => 2-Oxobutanoate. L-Threonine <=> 2-Oxobutanoate + Ammonia (R00996, EC 4.3.1.19). Catalysed by threonine dehydratase: ilvA.
- L-Threonine => L-2-Amino-3-oxobutanoic acid. L-Threonine + NAD+ <=> L-2-Amino-3-oxobutanoic acid + NADH + H+ (R01465, EC 1.1.1.103). Catalysed by threonine 3-dehydrogenase: AL538_21505.
- L-Serine <=> Hydroxypyruvate. L-Serine + Pyruvate <=> Hydroxypyruvate + L-Alanine (R00585, EC 2.6.1.51). Catalysed by alanine-glyoxylate transaminase / serine-glyoxylate transaminase / serine-pyruvate transaminase: AL538_07585.
- L-Serine <=> Glycine. L-Serine + Glyoxylate <=> Hydroxypyruvate + Glycine (R00588, EC 2.6.1.45). Catalysed by alanine-glyoxylate transaminase / serine-glyoxylate transaminase / serine-pyruvate transaminase: AL538_07585.
- L-Serine <=> D-Serine (R00589, EC 5.1.1.10). Catalysed by amino-acid racemase: AL538_25760.
- D-Serine <=> Pyruvate. D-Serine <=> Pyruvate + Ammonia (R00221, EC 4.3.1.18). Catalysed by D-serine dehydratase: AL538_16380, AL538_26640.
- L-Serine => Phosphatidylserine. CDP-diacylglycerol + L-Serine <=> CMP + Phosphatidylserine (R01800, EC 2.7.8.8). Catalysed by CDP-diacylglycerol---serine O-phosphatidyltransferase: AL538_08735.
- L-Serine => L-Tryptophan. L-Serine + Indoleglycerol phosphate <=> L-Tryptophan + D-Glyceraldehyde 3-phosphate + H2O (R02722, EC 4.2.1.20). Catalysed by tryptophan synthase alpha chain: AL538_03395; tryptophan synthase beta chain: trpB (AL538_03390).
- D-Glycerate <=> Hydroxypyruvate. D-Glycerate + NAD+ <=> Hydroxypyruvate + NADH + H+ (R01388, EC 1.1.1.29). Catalysed by glycerate dehydrogenase: AL538_07410.
- D-Glycerate => 2-Phospho-D-glycerate. D-Glycerate + ATP <=> 2-Phospho-D-glycerate + ADP (R08572, EC 2.7.1.165). Catalysed by glycerate 2-kinase: AL538_18500.
- 2-Phospho-D-glycerate <=> 3-Phospho-D-glycerate (R01518, EC 5.4.2.12). Catalysed by 2,3-bisphosphoglycerate-independent phosphoglycerate mutase: AL538_08215.

[Compounds on the reference map, across all species]
CO2; Ammonia; Pyruvate; Glycine; Glyoxylate; L-Aspartate; L-Serine; L-Tryptophan; L-Cysteine; Tetrahydrofolate; 2-Oxobutanoate; Choline; 5,10-Methylenetetrahydrofolate; Hydroxypyruvate; L-Threonine; 3-Phospho-D-glycerate; Sarcosine; D-Glycerate; L-Homoserine; Creatine; 5-Aminolevulinate; L-Aspartate 4-semialdehyde; Methylglyoxal; Betaine aldehyde; Guanidinoacetate; 2-Phospho-D-glycerate; Betaine; D-Serine; 1,3-Diaminopropane; O-Phospho-L-serine; N,N-Dimethylglycine; O-Phospho-L-homoserine; [Protein]-S8-aminomethyldihydrolipoyllysine; Aminoacetone; Lipoylprotein; L-Cystathionine; Phosphatidylserine; Dihydrolipoylprotein; 4-Phospho-L-aspartate; (R)-1-Aminopropan-2-ol; 3-Phosphonooxypyruvate; L-2,4-Diaminobutanoate; L-2-Amino-3-oxobutanoic acid; L-Allothreonine; Ectoine; N(gamma)-Acetyldiaminobutyrate; 5-Hydroxyectoine; N(alpha)-Acetyl-L-2,4-diaminobutyrate

The pathway described above: Glycine, serine and threonine metabolism - Vibrio harveyi
KEGG pathway vhr00260
Class: Metabolism > Amino acid metabolism

Serine is derived from 3-phospho-D-glycerate, an intermediate of glycolysis, and glycine is derived from serine. Threonine is an essential amino acid, which animals cannot synthesize. In bacteria and plants, threonine is derived from aspartate.

[Modules complete in this genome]
- Serine biosynthesis, glycerate-3P => serine (M00020)
- Ectoine biosynthesis, aspartate => ectoine (M00033)
- Threonine biosynthesis, aspartate => homoserine => threonine (M00018)
- Betaine biosynthesis, choline => betaine (M00555)
- Glycine cleavage system (M00621)

[Related pathways]
- Glycolysis / Gluconeogenesis; Citrate cycle (TCA cycle); Purine metabolism; Alanine, aspartate and glutamate metabolism; Cysteine and methionine metabolism; Valine, leucine and isoleucine biosynthesis; Lysine biosynthesis; Arginine and proline metabolism; Cyanoamino acid metabolism; D-Amino acid metabolism; Glycerophospholipid metabolism; Sphingolipid metabolism; Pyruvate metabolism; Glyoxylate and dicarboxylate metabolism; Propanoate metabolism; Methane metabolism; Porphyrin metabolism; Sulfur metabolism
